Acetyl-CoA biosynthesis in Thiorhodococcus minor

Class: Metabolic intermediate biosynthesis. Proteins placed by automatic annotation (unreviewed entries).

Sub-pathway: acetyl-CoA from acetate
Step 1 of 2: acetate kinase (EC 2.7.2.1). Genes: ackA (G3446_08555, A0A6M0JWP9)
  acetate + ATP = acetyl phosphate + ADP [RHEA:11352]
Step 2 of 2: phosphate acetyltransferase (EC 2.3.1.8). Genes: pta (G3446_08560, A0A6M0JXQ7)
  acetyl-CoA + phosphate = acetyl phosphate + CoA [RHEA:19521]
